DNA replication in Limosilactobacillus reuteri subsp. reuteri

Class: Genetic information processing. Proteins placed by automatic annotation (unreviewed entries).

Member: ribonucleoside-diphosphate reductase (EC 1.17.4.1). Genes: Lreu_0322 (A5VIB8), Lreu_0323 (A5VIB9)
  a 2'-deoxyribonucleoside 5'-diphosphate + [thioredoxin]-disulfide + H2O = a ribonucleoside 5'-diphosphate + [thioredoxin]-dithiol [RHEA:23252]
